Organism: Setaria italica
Source: MapMan bin assignment (PLAZA 5.0)

Genes assigned to this bin (1):
- Seita.8G106500

MapMan bin: RNA processing > pre-mRNA splicing > spliceosome assembly and disassembly > assembly factor (GEMIN2)
Identifier: 16.2.7.2
Parent bin: RNA processing > pre-mRNA splicing > spliceosome assembly and disassembly
